Organism: Rattus norvegicus (translated from human by orthology)

Regulation collected from pathway and interaction resources:
A6JAJ1 acts on [this gene product] [Cellinker, Wojtowicz2020; PMID 32822567]
A6KS11 acts on [this gene product] [Cellinker, Wojtowicz2020; PMID 32822567]
ENSRNOG00000062907 acts on [this gene product] [Cellinker, Wojtowicz2020; PMID 32822567]
Fgfr4 (Fibroblast growth factor receptor 4) acts on [this gene product] [Cellinker; PMID 32589946]
Pirb acts on [this gene product] [Cellinker, Wojtowicz2020; PMID 32822567]
[this gene product] acts on [this gene product] [Cellinker; PMID 32822567]

Target: Siglec15
Identifier: D3ZL05